L-ascorbate biosynthesis in Peterkaempfera bronchialis

Class: Cofactor biosynthesis. Proteins placed by automatic annotation (unreviewed entries).

Other members. Genes: C7M71_022890 (A0A345T1H0)
